Cell wall organisation > lignin > monolignol conjugation and polymerization > lignin laccase
Trochodendron aralioides, MapMan bin assignment (PLAZA 5.0)

Identifier: 21.6.2.2
Parent bin: Cell wall organisation > lignin > monolignol conjugation and polymerization

Genes assigned to this bin (10):
TAR623G0131, TAR623G0299, TAR623G1574, TAR633G0128, TAR633G1031, TAR633G1721, TAR636G1437, TAR636G2898, TAR636G2944, TAR636G3433
